Dimethylallyl diphosphate biosynthesis in Paenibacillus protaetiae

Class: Isoprenoid biosynthesis. Proteins placed by automatic annotation (unreviewed entries).

Sub-pathway: dimethylallyl diphosphate from (2E)-4-hydroxy-3-methylbutenyl diphosphate
Step 1 of 1: 4-hydroxy-3-methylbut-2-enyl diphosphate reductase (EC 1.17.7.4). Genes: ispH (ET464_00060, A0A4P6ER81)
  isopentenyl diphosphate + 2 oxidized [2Fe-2S]-[ferredoxin] + H2O = (2E)-4-hydroxy-3-methylbut-2-enyl diphosphate + 2 reduced [2Fe-2S]-[ferredoxin] + 2 H(+) [RHEA:24488]
  dimethylallyl diphosphate + 2 oxidized [2Fe-2S]-[ferredoxin] + H2O = (2E)-4-hydroxy-3-methylbut-2-enyl diphosphate + 2 reduced [2Fe-2S]-[ferredoxin] + 2 H(+) [RHEA:24825]
